A KEGG organism pathway
Organism: Streptococcus intermedius JTH08 (Prokaryotes > Bacteria > Bacilli > Streptococcus)
Genes are placed on KEGG's reference pathway by orthology. The organism may not use every step.

## Reaction sequence 1
1. D-Glucose 1-phosphate => dTDP-glucose. dTTP + D-Glucose 1-phosphate <=> Diphosphate + dTDP-glucose (R02328, EC 2.7.7.24). Catalysed by glucose-1-phosphate thymidylyltransferase: rmlA (SCIM_0665).
2. dTDP-glucose => dTDP-4-oxo-6-deoxy-D-glucose. dTDP-glucose <=> dTDP-4-oxo-6-deoxy-D-glucose + H2O (R06513, EC 4.2.1.46). Catalysed by dTDP-glucose 4,6-dehydratase: rmlB (SCIM_0667).
3. dTDP-4-oxo-6-deoxy-D-glucose <=> dTDP-4-dehydro-beta-L-rhamnose (R06514, EC 5.1.3.13). Catalysed by dTDP-4-dehydrorhamnose 3,5-epimerase: rmlC (SCIM_0666).
4. dTDP-4-dehydro-beta-L-rhamnose => dTDP-L-rhamnose. dTDP-L-rhamnose + NADP+ <=> dTDP-4-dehydro-beta-L-rhamnose + NADPH + H+ (R02777, EC 1.1.1.133). Catalysed by dTDP-4-dehydrorhamnose reductase: SCIM_0654.

The pathway described above: Polyketide sugar unit biosynthesis - Streptococcus intermedius JTH08
KEGG pathway sie00523
Class: Metabolism > Metabolism of terpenoids and polyketides

## Modules complete in this genome
* dTDP-L-Rha biosynthesis, Glc-1P => dTDP-L-Rha (M00793)
